# Sulfur relay system - Pedobacter gandavensis
KEGG pathway pgj04122
Organism: Pedobacter gandavensis (Prokaryotes > Bacteria > Bacteroidota > Pedobacter)
The steps and any description are KEGG's general ones. This genome's genes are matched to them by orthology.
Class: Genetic Information Processing > Folding, sorting and degradation

Ubiquitin and ubiquitin-like proteins (Ubls) are signalling messengers that control many cellular functions, such as cell proliferation, apoptosis, and DNA repair. It is suggested that Ub-protein modification evolved from prokaryotic sulfurtransfer systems. Molybdenum cofactor (Moco) and thiamin are sulfur-containing cofactors whose biosynthesis includes a key sulfur transfer step that uses unique sulfur carrier proteins, MoaD and ThiS. Ubiquitin, MoaD, and ThiS are all structurally related proteins whose C-termini are activated through adenylation by homologous E1-like enzymes. s2T biosynthesis may share similar chemistry with Moco and thiamin synthesis. In Saccharomyces cerevisiae, Urm1 and Uba4 function as part of a ubl protein conjugation system, though they have sequence homology to bacterial sulfur-transfer enzymes and the ability to function in sulfur transfer.

Interactions and regulation (reference wiring, genes placed by orthology)
  Key: -> activation, -| inhibition, => induced expression, =| repressed expression, --- binding, -+- dissociation, ..> indirect effect, -/- lost interaction, ... state change.
  QG516_25485 [moaD] --- QG516_23645 [moeZR]/QG516_25480 [moeZR]
  QG516_25485 [moaD] -> QG516_25475 [MOCS2B]
  QG516_09105 [iscS]/QG516_20135 [iscS]/QG516_22360 [iscS] -> QG516_23645 [moeZR]/QG516_25480 [moeZR]

Genes
  QG516_09105: cysteine desulfurase family protein [K04487; EC 2.8.1.7]
  QG516_20135: cysteine desulfurase family protein [K04487; EC 2.8.1.7]
  QG516_22360: IscS subfamily cysteine desulfurase [K04487; EC 2.8.1.7]
  mnmA (QG516_00535): tRNA 2-thiouridine(34) synthase MnmA [K00566; EC 2.8.1.13]
  QG516_25475: molybdenum cofactor biosynthesis protein MoaE [K03635; EC 2.8.1.12]
  moaA (QG516_25505): GTP 3',8-cyclase MoaA [K03639; EC 4.1.99.22]
  QG516_25485: MoaD/ThiS family protein [K03636]
  QG516_23645: HesA/MoeB/ThiF family protein [K21147; EC 2.7.7.80, 2.7.7.-, 2.8.1.11, 2.8.1.-]
  QG516_25480: HesA/MoeB/ThiF family protein [K21147; EC 2.7.7.80, 2.7.7.-, 2.8.1.11, 2.8.1.-]
  thiS (QG516_23680): sulfur carrier protein ThiS [K03154]
